Organism: Shewanella benthica KT99. Proteins placed by automatic annotation (unreviewed entries).

Sub-pathway: UDP-N-acetyl-alpha-D-glucosamine from N-acetyl-alpha-D-glucosamine 1-phosphate
Step 1 of 1: UDP-N-acetylglucosamine diphosphorylase (EC 2.7.7.23); glucosamine-1-phosphate N-acetyltransferase (EC 2.3.1.157). Genes: glmU (KT99_01629, A9DFY7)
  N-acetyl-alpha-D-glucosamine 1-phosphate + UTP + H(+) = UDP-N-acetyl-alpha-D-glucosamine + diphosphate [RHEA:13509]
  alpha-D-glucosamine 1-phosphate + acetyl-CoA = N-acetyl-alpha-D-glucosamine 1-phosphate + CoA + H(+) [RHEA:13725]

Pathway: UDP-N-acetyl-alpha-D-glucosamine biosynthesis (nucleotide-sugar biosynthesis) in Shewanella benthica KT99.
